glucose and glucose-1-phosphate degradation

Organism: Zea mays CML103
Source: MaizeGDB_E2P2_CML103 E2P2 pathway table (computationally predicted pathway/genome database)

Identifier: GLUCOSE1PMETAB-PWY
Pathway class: Sugar Degradation
Linked pathways: α-D-glucopyranose 1-phosphate -> glycogen degradation I -> D-galactose degradation I (Leloir pathway)
Evidence in the reference record: experimental

Summary (from the reference record of this pathway):
General Background

It is well known that Escherichia coli can use glucose as a sole source of carbon and energy. The D isomer of glucose is widely found in nature and the β-D-glucopyranose anomer is predominant in aqueous solution [Franks87]. Exogenous β-D-glucopyranose enters the cell through outer membrane porins and is then actively transported into the cell via the inner membrane phosphotransferase system (PTS) which transforms it into β-D-glucose 6-phosphate as it crosses the cell membrane. β-D-glucose 6-phosphate is also produced biosynthetically during gluconeogenesis. β-D-glucose 6-phosphate is one of the basic precursor metabolites for biosynthetic pathways. It is also a substrate for the central degradative pathways glycolysis and the pentose phosphate cycle.

Escherichia coli can also grow on exogenously supplied glucose-1-phosphate (minimal medium containing glucose 1-phosphate) as sole carbon source [PMID 1648777]. Endogenous α-D-glucopyranose 1-phosphate is an intermediate in the metabolism of glycogen and D-galactose. It is a building block for the sugar nucleotide UDP-α-D-glucose, which is used in some biosynthetic pathways. Reviewed by Mayer, C. and W. Boos in [ECOSAL] (see below).

About This Pathway

The dashed line connecting D-glucose with β-D-glucopyranose is meant to show that the pathway is possible, but incompletely defined. The anomeric form (α or β) of the D-glucose product of EC 3.1.3.10 is not specified by the EC and it was not found in the literature for the indicated phosphatases. However, if α-D-glucopyranose is produced, it may either spontaneously convert to β-D-glucopyranose, or Escherichia coli aldose-1-epimerase (mutarotase, EC 5.1.3.3) could convert it to β-D-glucopyranose [PMID 7966338] and in [PMID 4711601].

Substrates β-D-glucopyranose and α-D-glucopyranose 1-phosphate may be derived from exogenous sources, or endogenously produced, as indicated by the input pathway links. In general, the ability to utilize sugars and their modes of utilization are strain-dependent in Escherichia coli.

Exogenous β-D-glucopyranose uptake via the PTS curbs the utilization of other exogenous sugars, which is known as the glucose effect. This effect is lost if β-D-glucopyranose becomes limiting. Under these conditions β-D-glucopyranose can also enter the cell without phosphorylation, via outer membrane porins and the Mgl ABC transporter (not shown).

Endogenous β-D-glucopyranose can be produced by pathways for the degradation of glucose-containing disaccharides such as maltose (see pathway glycogen degradation I) α,α-trehalose, α-lactose and melibiose, as shown in the pathway links. In contrast to exogenous β-D-glucopyranose which is phosphorylated by the PTS, endogenous β-D-glucopyranose is phosphorylated by glucokinase before entering central metabolism, as shown in the pathway links (in [PMID 9023215]). More recently, a role for glucokinase and glucose in a complex regulatory mechanism for maltose utilization involving Glk, MalT, Mlc and PtsG has been proposed [PMID 19028900].

It is possible that high levels of β-D-glucopyranose could accumulate inside the cell under certain conditions. It has been shown that the maltose acetyltransferase product of gene maa efficiently acetylates both maltose and β-D-glucopyranose (not shown). Evidence suggests that acetylation could be a detoxification mechanism in which acetylated β-D-glucopyranose diffuses from the cell [PMID 7012137, 1856235].

There is evidence that β-D-glucopyranose can be oxidized to D-glucono-1,5-lactone (glucono-δ-lactone) by inner membrane glucose dehydrogenase. However, the fate of the D-glucono-1,5-lactone remains unclear. It has been reported that membrane vesicles from glucose-grown Escherichia coli oxidized glucose to gluconate in the presence of pyrroloquinoline quinone, a cofactor for glucose dehydrogenase [PMID 3926746]. A gluconolactonase (EC 3.1.1.17) has been partially characterized in Escherichia coli, but its D-gluconate product was not specifically identified [PMID 4625870] and no gene encoding this enzyme has been identified. D-gluconate can be degraded by a glucose utilization pathway that was described early [PMID 14882337], as shown in the pathway link. In addition, more recent work suggested possible excretion of D-gluconate although this compound was not specifically identified [PMID 20215780].

α-D-glucopyranose 1-phosphate is reversibly converted by phosphoglucomutase to α-D-glucose 6-phosphate. α-D-glucopyranose 1-phosphate is used in glycogen biosynthesis (see glycogen biosynthesis I (from ADP-D-Glucose)) and is produced during glycogen degradation (see glycogen degradation I). α-D-glucose 6-phosphate may spontaneously convert to β-D-glucose 6-phosphate in the physiological pH range [PMID 14275652]. In addition, a glucose-6-phosphate 1-epimerase had been identified in Escherichia coli ATCC 9637 that could catalyze this production of β-D-glucose 6-phosphate.

Several phosphatases may catalyze the production of D-glucose (anomeric form unspecified) from α-D-glucopyranose 1-phosphate. The product of gene agp is a periplasmic enzyme that scavenges glucose and allows Escherichia coli to grow with glucose-1-phosphate as sole carbon source [PMID 1648777] and in [PMID 12782623].

Reviewed in Mayer, C. and W. Boos (2005) "Hexose/Pentose and Hexitol/Pentitol Metabolism." EcoSal module 3.4.1 [ECOSAL].

Reactions in order:
1. H2O + α-D-glucopyranose 1-phosphate => phosphate + D-glucopyranose (EC 3.1.3.10; GLUCOSE-1-PHOSPHAT-RXN; location: periplasm (sensu Gram-negative Bacteria), cytosol)
   no enzyme is linked to this step in the database
2. a ubiquinone [inner membrane (sensu Gram-negative Bacteria)] + D-glucopyranose [out] => a ubiquinol [inner membrane (sensu Gram-negative Bacteria)] + D-glucono-1,5-lactone [out] (EC 1.1.5.2; RXN0-6373; location: inner membrane (sensu Gram-negative Bacteria))
   enzyme: quinoprotein glucose dehydrogenase (PQQ, quinone), encoded by Zm00021ab054070, Zm00021ab135040, Zm00021ab306920
3. D-glucono-1,5-lactone + H2O => H+ + D-gluconate (EC 3.1.1.17; GLUCONOLACT-RXN; spontaneous)
4. D-glucopyranose + ATP => D-glucopyranose 6-phosphate + ADP + H+ (EC 2.7.1.1, 2.7.1.2; GLUCOKIN-RXN)
   enzyme: hexokinase, encoded by Zm00021ab077180, Zm00021ab121760, Zm00021ab142570, Zm00021ab155310, Zm00021ab156200, Zm00021ab287930, Zm00021ab289580, Zm00021ab298240, Zm00021ab360220, Zm00021ab369560, Zm00021ab389160, Zm00021ab434710
   follows step 1
5. α-D-glucopyranose 1-phosphate <=> D-glucopyranose 6-phosphate (EC 5.4.2.2; PHOSPHOGLUCMUT-RXN)
   enzyme: phosphoglucomutase (alpha-D-glucose-1,6-bisphosphate-dependent), encoded by Zm00021ab055580, Zm00021ab161790, Zm00021ab219120, Zm00021ab278990, Zm00021ab310930, Zm00021ab313740

Genes (21): Zm00021ab054070, Zm00021ab135040, Zm00021ab306920, Zm00021ab077180, Zm00021ab121760, Zm00021ab142570, Zm00021ab155310, Zm00021ab156200, Zm00021ab287930, Zm00021ab289580, Zm00021ab298240, Zm00021ab360220, Zm00021ab369560, Zm00021ab389160, Zm00021ab434710, Zm00021ab055580, Zm00021ab161790, Zm00021ab219120, Zm00021ab278990, Zm00021ab310930, Zm00021ab313740
